Pathway: DNA replication - Bacillus mojavensis
KEGG pathway bmoj03030
Organism: Bacillus mojavensis (Prokaryotes > Bacteria > Bacilli > Bacillus)
The steps and any description are KEGG's general ones. This genome's genes are matched to them by orthology.
Class: Genetic Information Processing > Replication and repair

A complex network of interacting proteins and enzymes is required for DNA replication. Generally, DNA replication follows a multistep enzymatic pathway. At the DNA replication fork, a DNA helicase (DnaB or MCM complex) precedes the DNA synthetic machinery and unwinds the duplex parental DNA in cooperation with the SSB or RPA. On the leading strand, replication occurs continuously in a 5 to 3 direction, whereas on the lagging strand, DNA replication occurs discontinuously by synthesis and joining of short Okazaki fragments. In prokaryotes, the leading strand replication apparatus consists of a DNA polymerase (pol III core), a sliding clamp (beta), and a clamp loader (gamma delta complex). The DNA primase (DnaG) is needed to form RNA primers. Normally, during replication of the lagging-strand DNA template, an RNA primer is removed either by an RNase H or by the 5 to 3 exonuclease activity of DNA pol I, and the DNA ligase joins the Okazaki fragments. In eukaryotes, three DNA polymerases (alpha, delta, and epsilon) have been identified. DNA primase forms a permanent complex with DNA polymerase alpha. PCNA and RFC function as a clamp and a clamp loader. FEN 1 and RNase H1 remove the RNA from the Okazaki fragments and DNA ligase I joins the DNA.

Genes
* dnaEC (HC660_28010): DNA polymerase III alpha subunit [K02337; EC 2.7.7.7]
* polC (HC660_17230): DNA polymerase III (alpha subunit) [K03763; EC 2.7.7.7]
* dnaX (HC660_00250): DNA polymerase III subunits gamma and tau [K02343; EC 2.7.7.7]
* holB (HC660_00420): DNA polymerase III delta prime subunit [K02341; EC 2.7.7.7]
* holA (HC660_24370): DNA polymerase III delta subunit [K02340; EC 2.7.7.7]
* dnaN (HC660_00020): DNA polymerase III beta subunit [K02338; EC 2.7.7.7]
* dnaC (HC660_39610): Replicative DNA helicase [K02314; EC 5.6.2.3]
* dnaG (HC660_24020): DNA primase [K02316; EC 2.7.7.101]
* ssbB (HC660_35250): Single-stranded DNA-binding protein [K03111]
* ssbA (HC660_40110): Single-stranded DNA-binding protein [K03111]
* ypeP (HC660_20760): YpeP [K03469; EC 3.1.26.4]
* ypdQ (HC660_20780): Ribonuclease HI [K03469; EC 3.1.26.4]
* rnhB (HC660_16700): Ribonuclease HII [K03470; EC 3.1.26.4]
* rnhC (HC660_27390): Ribonuclease HIII [K03471; EC 3.1.26.4]
* polA (HC660_26920): DNA polymerase I [K02335; EC 2.7.7.7]
* HC660_27870: DNA polymerase I [K02335; EC 2.7.7.7]
* ligA (HC660_06980): DNA ligase (NAD-dependent) [K01972; EC 6.5.1.2]
